A KEGG organism pathway
Organism: Aphis gossypii (cotton aphid) (Eukaryotes > Animals > Insects > other Insecta)
The steps and any description are KEGG's general ones. This genome's genes are matched to them by orthology.

[Genes]
- 114131295: sepiapterin reductase-like isoform X2 [K00072; EC 1.1.1.153]
- 114131296: sepiapterin reductase-like [K00072; EC 1.1.1.153]
- Dhpr (114125798): dihydropteridine reductase [K00357; EC 1.5.1.34]
- ple (114123079): tyrosine 3-monooxygenase isoform X1 [K00501; EC 1.14.16.2]
- Pi3K92E (114130020): phosphatidylinositol 4,5-bisphosphate 3-kinase catalytic subunit delta isoform [K00922; EC 2.7.1.153]
- 114123958: gastric triacylglycerol lipase-like [K01052; EC 3.1.1.13]
- 114130747: lipase 3-like [K01052; EC 3.1.1.13]
- 114131115: lipase 3-like [K01052; EC 3.1.1.13]
- 114121160: LOW QUALITY PROTEIN: neuroendocrine convertase 1-like [K01359; EC 3.4.21.93]
- 114121161: neuroendocrine convertase 1-like isoform X1 [K01359; EC 3.4.21.93]
- Pu (114123393): GTP cyclohydrolase 1 isoform X1 [K01495; EC 3.5.4.16]
- 114119006: aromatic-L-amino-acid decarboxylase-like [K01593; EC 4.1.1.28, 4.1.1.105]
- 114129730: aromatic-L-amino-acid decarboxylase [K01593; EC 4.1.1.28, 4.1.1.105]
- purple (114129974): 6-pyruvoyl tetrahydrobiopterin synthase [K01737; EC 4.2.3.12, 4.1.2.50]
- 114129704: phosphatidylinositol 3-kinase regulatory subunit gamma-like [K02649]
- sgg (114131504): protein kinase shaggy isoform X3 [K03083; EC 2.7.11.26]
- 126555832: uncharacterized protein LOC126555832 [K03083; EC 2.7.11.26]
- Hsp68 (114119569): heat shock protein 70 A1 [K03283]
- 114122083: heat shock 70 kDa protein cognate 4-like [K03283]
- 114122092: heat shock 70 kDa protein cognate 4 isoform X1 [K03283]
- 114122099: heat shock protein 70 A1-like [K03283]
- 114124251: heat shock protein 70 A1-like [K03283]
- 114126422: heat shock protein 70 B2-like [K03283]
- 114131704: heat shock protein 68-like [K03283]
- 114132056: heat shock protein 70 A1-like [K03283]
- 114133077: heat shock protein 70 A1-like [K03283]
- Hsp83 (114119293): heat shock protein 83 [K04079]
- Dop2R (114125896): dopamine D2-like receptor [K04145]
- TkR86C (114127237): tachykinin-like peptides receptor 86C isoform X1 [K04224]
- 114122071: lutropin-choriogonadotropic hormone receptor-like isoform X2 [K04249]
- 114129108: lutropin-choriogonadotropic hormone receptor-like [K04249]
- Dsor1 (114126955): dual specificity mitogen-activated protein kinase kinase dSOR1 [K04368; EC 2.7.12.2]
- rl (114126775): mitogen-activated protein kinase 1 [K04371; EC 2.7.11.24]
- crc (114122290): activating transcription factor of chaperone [K04374]
- hop (114128558): tyrosine-protein kinase hopscotch [K04447; EC 2.7.10.2]
- Jra (114122336): transcription factor Jun [K04448]
- Akt (114129076): RAC serine/threonine-protein kinase [K04456; EC 2.7.11.1]
- 114120908: histone acetyltransferase p300-like [K04498; EC 2.3.1.48]
- Med (114127172): mothers against decapentaplegic homolog 4 isoform X1 [K04501]
- Galphao (114125074): guanine nucleotide-binding protein G(o) subunit alpha isoform X1 [K04534]
- Gbeta13F (114118998): guanine nucleotide-binding protein G(I)/G(S)/G(T) subunit beta-1 [K04536]
- Gbeta5 (114125759): guanine nucleotide-binding protein subunit beta-5 [K04539]
- Ggamma30A (114129253): guanine nucleotide-binding protein subunit gamma-e [K04547]
- 114120463: diuretic hormone receptor-like [K04578]
- 114120466: diuretic hormone receptor-like isoform X1 [K04578]
- Galphai (114121439): guanine nucleotide-binding protein G(i) subunit alpha isoform X1 [K04630]
- Galphas (114120428): guanine nucleotide-binding protein G(s) subunit alpha [K04632]
- Galphaq (114121688): guanine nucleotide-binding protein G(q) subunit alpha isoform X1 [K04634]
- 114125950: uncharacterized protein LOC114125950 [K04675; EC 2.7.11.30]
- Ca-alpha1D (114121007): LOW QUALITY PROTEIN: muscle calcium channel subunit alpha-1 [K04851]
- Ca-alpha1T (114132118): voltage-dependent T-type calcium channel subunit alpha-1H isoform X1 [K04854]
- slo (114119641): calcium-activated potassium channel slowpoke isoform X1 [K04936]
- 114120546: short transient receptor potential channel 6-like [K04967]
- 114129985: LOW QUALITY PROTEIN: transient receptor potential protein-like [K04967]
- 114120849: gamma-aminobutyric acid receptor subunit beta-like isoform X1 [K05181]
- 114120866: gamma-aminobutyric acid receptor subunit beta-like isoform X1 [K05181]
- 114132267: glutamate receptor 1-like [K05199]
- Nmdar1 (114132519): glutamate [NMDA] receptor subunit 1 [K05208]
- Nmdar2 (114128867): glutamate receptor ionotropic, NMDA 2B isoform X1 [K05210]
- 114125219: glutamate receptor ionotropic, NMDA 3A-like [K05213]
- norpA (114130004): 1-phosphatidylinositol 4,5-bisphosphate phosphodiesterase isoform X2 [K05858; EC 3.1.4.11]
- 114130005: 1-phosphatidylinositol 4,5-bisphosphate phosphodiesterase-like [K05858; EC 3.1.4.11]
- Plc21C (114131412): 1-phosphatidylinositol 4,5-bisphosphate phosphodiesterase classes I and II [K05858; EC 3.1.4.11]
- CrebB (114126510): cyclic AMP-responsive element-binding protein 1 isoform X1 [K05870]
- HDAC1 (114119092): histone deacetylase HDAC1 [K06067; EC 3.5.1.98]
- Hsl (114124269): hormone-sensitive lipase [K07188; EC 3.1.1.79]
- 114120374: sterol regulatory element-binding protein 2-like isoform X1 [K07197]
- Tor (114123865): serine/threonine-protein kinase mTOR [K07203; EC 2.7.11.1]
- 114119676: tubulin beta chain-like [K07375]
- 114120493: tubulin beta-1 chain [K07375]
- 114122577: tubulin beta chain-like [K07375]
- 114122713: tubulin beta chain-like [K07375]
- 114123013: tubulin beta-1 chain-like [K07375]
- 114124225: tubulin beta chain-like isoform X1 [K07375]
- 114125057: tubulin beta chain-like [K07375]
- 114131299: tubulin beta chain-like [K07375]
- 114126041: uncharacterized protein LOC114126041 [K08041; EC 4.6.1.1]
- Adcy2 (114123846): adenylate cyclase type 2 [K08042; EC 4.6.1.1]
- Ac3 (114126436): adenylate cyclase type 3 [K08043; EC 4.6.1.1]
- 114129527: adenylate cyclase type 5 isoform X1 [K08045; EC 4.6.1.1]
- Adcy8 (114123034): adenylyl cyclase 78C isoform X1 [K08048; EC 4.6.1.1]
- kar (114132875): monocarboxylate transporter 10 isoform X1 [K08187]
- usp (114130882): retinoic acid receptor RXR-alpha-B isoform X1 [K08524]
- 114130965: nuclear receptor subfamily 4 group A member 2-like isoform X1 [K08558]
- 114131769: probable nuclear hormone receptor HR38 [K08558]
- 114119750: uncharacterized protein LOC114119750 [K09048]
- 114129834: cyclic AMP response element-binding protein A-like [K09048]
- 114127170: GATA-binding factor A-like isoform X1 [K09183]
- 114129534: early growth response protein 1-like isoform X1 [K09203]
- 114124565: homeobox protein Nkx-2.4-like [K09342]
- 114120526: LIM/homeobox protein Lhx3 isoform X1 [K09374]
- 114132797: forkhead box protein I1c-like [K09405]
- 114124236: G1/S-specific cyclin-D2-like [K10151]
- 114125104: G1/S-specific cyclin-D2-like [K10151]
- 114122874: signal transducer and activator of transcription 5B-like isoform X1 [K11224]
- 114124139: signal transducer and activator of transcription 5B-like [K11224]
- tai (114122699): nuclear receptor coactivator 3 isoform X1 [K11255]
- 114128163: estradiol 17-beta-dehydrogenase 8 isoform X1 [K13370; EC 1.1.1.62, 1.1.1.239]
- Duox (114128657): LOW QUALITY PROTEIN: dual oxidase [K13411; EC 1.6.3.1, 1.11.1.-]
- 114126531: activin receptor type-2B-like [K13596; EC 2.7.11.30]
- 114127147: uncharacterized protein LOC114127147 [K13769]
- 114119791: protein croquemort-like isoform X1 [K13885]
- 114124524: scavenger receptor class B member 1-like isoform X2 [K13885]
- dsb (114126713): scavenger receptor class B member 1 [K13885]
- 114127890: scavenger receptor class B member 1-like isoform X1 [K13885]
- 114128915: scavenger receptor class B member 1 isoform X4 [K13885]
- 114129494: scavenger receptor class B member 1-like [K13885]
- 114131055: lysosome membrane protein 2-like [K13885]
- 114132782: scavenger receptor class B member 1-like [K13885]
- 126555608: scavenger receptor class B member 1-like [K13885]
- MED1 (114119264): mediator of RNA polymerase II transcription subunit 1 isoform X1 [K15144]
- MED14 (114126253): mediator of RNA polymerase II transcription subunit 14 [K15156]
- 114131651: insulin receptor substrate 1-like isoform X1 [K16172]
- bmm (114131901): uncharacterized protein LOC114131901 isoform X1 [K16816; EC 3.1.1.3]
- 114127168: box A-binding factor-like isoform X1 [K17894]
- grn (114129066): GATA-binding factor C isoform X1 [K17894]
- 114132826: inhibin beta chain-like [K22687]

Name of this pathway: map04900 - Aphis gossypii (cotton aphid)
KEGG pathway ags04900
